Protein lipoylation via exogenous pathway in Brachybacterium paraconglomeratum

Class: Protein modification. Proteins placed by automatic annotation (unreviewed entries).

Other members. Genes: DS079_02050 (A0A426SPY3)
